One subsystem of EMBL GEMs Maribacter thermophilus HT7 2, a genome-scale metabolic model of Maribacter thermophilus HT7 2: 4 reactions and 3 genes.
The model file names no subsystems; reactions are grouped by the subsystem or pathway that their identifiers have in BiGG, VMH, KEGG or MetaCyc, so a group may be only a fragment of its pathway.

- 2,3-Dihydrodipicolinate + H+ + NADH ⇌ NAD+ + 2,3,4,5-Tetrahydrodipicolinate in the cytosol. Dihydrodipicolinate reductase (NADH) reversible (EC 1.3.1.26), encoded by WP_047245839.1.
- Acetyl-CoA + H2O + 2,3,4,5-Tetrahydrodipicolinate → CoA + N-Acetyl-L-2-amino-6-oxopimelate in the cytosol. L-2,3,4,5-tetrahydrodipicolinate N2-acetyltransferase (EC 2.3.1.89), encoded by WP_047245762.1.
- L-Glutamate + N-Acetyl-L-2-amino-6-oxopimelate ⇌ 2-Oxoglutarate + N6-Acetyl-LL-2,6-diaminoheptanedioate in the cytosol. E N-acetyl-L,L-diaminopimelate aminotransferase (EC 2.6.1.-), encoded by WP_047247257.1.
- H2O + N6-Acetyl-LL-2,6-diaminoheptanedioate ⇌ LL-2,6-Diaminoheptanedioate + Acetate in the cytosol. N-acetyl-L,L-diaminopimelate deacetylase (EC 3.5.1.47), no gene assigned.

Genes: WP_047247257.1, WP_047245839.1, WP_047245762.1

Subsystem: Lysine biosynthesis